Organism: Oryza sativa Kitaake
Source: MapMan bin assignment (PLAZA 5.0)

Genes assigned to this bin (1):
- OsKitaake01g201300

MapMan bin: RNA processing > organelle machinery > RNA modification > C-to-U RNA editing > PPR-type RNA editing factor activities > RNA editing factor (OTP71)
Identifier: 16.11.3.3.4.27
Parent bin: RNA processing > organelle machinery > RNA modification > C-to-U RNA editing > PPR-type RNA editing factor activities
